alpha-Linolenic acid metabolism - Leifsonia sp. PS1209
KEGG pathway leif00592
Organism: Leifsonia sp. PS1209 (Prokaryotes > Bacteria > Actinomycetota > Leifsonia)
Derived from the reference map by orthology, which does not show that the pathway is active here.
Only part of this genome's gene assignments is listed here.
Class: Metabolism > Lipid metabolism

## Reactions
* OPC8-CoA => trans-2-Enoyl-OPC8-CoA. OPC8-CoA + FAD <=> trans-2-Enoyl-OPC8-CoA + FADH2 (R07888, EC 1.3.3.6). Catalysed by acyl-CoA oxidase: HF024_16605.
* OPC6-CoA => trans-2-Enoyl-OPC6-CoA. OPC6-CoA + FAD <=> trans-2-Enoyl-OPC6-CoA + FADH2 (R07892, EC 1.3.3.6). Catalysed by acyl-CoA oxidase: HF024_16605.
* OPC4-CoA => trans-2-Enoyl-OPC4-CoA. OPC4-CoA + FAD <=> trans-2-Enoyl-OPC4-CoA + FADH2 (R07896, EC 1.3.3.6). Catalysed by acyl-CoA oxidase: HF024_16605.
